Alpha-ribazole biosynthesis in Clostridium cadaveris

Class: Nucleoside biosynthesis. Proteins placed by automatic annotation (unreviewed entries).

Sub-pathway: alpha-ribazole from 5,6-dimethylbenzimidazole
Step 1 of 2: nicotinate-nucleotide--dimethylbenzimidazole phosphoribosyltransferase (EC 2.4.2.21). Genes: cobT (SAMN04487885_110101, A0A1I2LHX3)
  5,6-dimethylbenzimidazole + nicotinate beta-D-ribonucleotide = alpha-ribazole 5'-phosphate + nicotinate + H(+) [RHEA:11196]
